Gluconeogenesis in Streptomyces kaniharaensis

Class: Carbohydrate biosynthesis. Proteins placed by automatic annotation (unreviewed entries).

Member: phosphoenolpyruvate carboxykinase (GTP) (EC 4.1.1.32). Genes: pckG (F7Q99_16360, A0A6N7KT88)
  oxaloacetate + GTP = phosphoenolpyruvate + GDP + CO2 [RHEA:10388]
Member: fructose-bisphosphatase (EC 3.1.3.11). Genes: glpX (F7Q99_16485, A0A6N7KV22)
  beta-D-fructose 1,6-bisphosphate + H2O = beta-D-fructose 6-phosphate + phosphate [RHEA:11064]
Member: pyruvate, water dikinase (EC 2.7.9.2). Genes: ppsA (F7Q99_34395, A0A6N7L0I0)
  pyruvate + ATP + H2O = phosphoenolpyruvate + AMP + phosphate + 2 H(+) [RHEA:11364]
Member: glucose-6-phosphate isomerase (EC 5.3.1.9). Genes: pgi (F7Q99_08625, A0A6N7KLF4)
  alpha-D-glucose 6-phosphate = beta-D-fructose 6-phosphate [RHEA:11816]
Member: triose-phosphate isomerase (EC 5.3.1.1). Genes: tpiA (F7Q99_19770, A0A6N7KVU0)
  D-glyceraldehyde 3-phosphate = dihydroxyacetone phosphate [RHEA:18585]
